DUMP biosynthesis in Rhizobium vallis

Class: Pyrimidine metabolism. Proteins placed by automatic annotation (unreviewed entries).

Sub-pathway: dUMP from dCTP (dUTP route)
Step 2 of 2: dUTP diphosphatase (EC 3.6.1.23). Genes: dut (EFQ99_04280, A0A3S0QYP1)
  dUTP + H2O = dUMP + diphosphate + H(+) [RHEA:10248]
